MapMan bin: Protein modification > targeting peptide maturation > mitochondrion > MPP mitochondrial signal peptidase heterodimer
Species: Setaria italica
Database: MapMan bin assignment (PLAZA 5.0)
Identifier: 18.11.2.2
Parent bin: Protein modification > targeting peptide maturation > mitochondrion
Child terms with annotated genes: Protein modification > targeting peptide maturation > mitochondrion > MPP mitochondrial signal peptidase heterodimer > subunit alpha (4); Protein modification > targeting peptide maturation > mitochondrion > MPP mitochondrial signal peptidase heterodimer > subunit beta (2)

Protein modification > targeting peptide maturation > mitochondrion > MPP mitochondrial signal peptidase heterodimer > subunit alpha (4):
Seita.3G172400, Seita.5G135400, Seita.5G311200, Seita.5G465300

Protein modification > targeting peptide maturation > mitochondrion > MPP mitochondrial signal peptidase heterodimer > subunit beta (2):
- Seita.5G291600
- Seita.9G492900
